tetrahydrofolate biosynthesis in Pelvetia canaliculata
Subsystem of phaeogem Pelvetia canaliculata, a genome-scale metabolic model of Pelvetia canaliculata. It holds 3 reactions and 14 genes.

- a 7,8-dihydrofolate + NADPH + H+ → a tetrahydrofolate + NADP+ in the cytosol. 5,6,7,8-Tetrahydrofolate:NADP+ oxidoreductase, encoded by (P_canaliculata_contig484_17428_1) or (P_canaliculata_contig447_16754_1) or (P_canaliculata_contig7753_21422_1) or (P_canaliculata_contig858_22397_1) or (P_canaliculata_contig151573_6496_1) or (P_canaliculata_contig858_22397_1 and P_canaliculata_contig29_13193_1) or (P_canaliculata_contig40_15797_1).
- (7,8-dihydropterin-6-yl)methyl diphosphate + 4-aminobenzoate → 7,8-dihydropteroate + diphosphate in the cytosol. 2-Amino-4-hydroxy-6-hydroxymethyl-7,8-dihydropteridine-, encoded by (P_canaliculata_contig9761_23860_1) or (P_canaliculata_contig141645_5357_1) or (P_canaliculata_contig6_19221_1).
- L-glutamate + 7,8-dihydropteroate + ATP → H+ + 7,8-dihydrofolate monoglutamate + phosphate + ADP in the cytosol. 7,8-dihydropteroate:L-glutamate ligase (ADP-forming), encoded by (P_canaliculata_contig1138_1768_1) or (P_canaliculata_contig71_20620_1) or (P_canaliculata_contig77733_21439_1) or (P_canaliculata_contig4474_16775_1) or (P_canaliculata_contig71_20620_1 and P_canaliculata_contig4474_16775_1).